Siroheme biosynthesis in Ruthenibacterium lactatiformans

Class: Porphyrin-containing compound metabolism. Proteins placed by automatic annotation (unreviewed entries).

Sub-pathway: sirohydrochlorin from precorrin-2
Step 1 of 1: precorrin-2 dehydrogenase (EC 1.3.1.76). Genes: TQ39_09720 (A0A0D8IZC5)
  precorrin-2 + NAD(+) = sirohydrochlorin + NADH + 2 H(+) [RHEA:15613]
